Organism: Haemophilus influenzae 477, genome GCF_000931575.1 (Gammaproteobacteria); 6 of 6 orthologous groups of one pathway present.

- RnfA, Na+-translocating ferredoxin:NAD+ oxidoreductase RNF, RnfA subunit (COG4657; EC 7.2.1.2): NTHI477_RS00280 (WP_044329765.1, 192 aa)
  2 reduced [2Fe-2S]-[ferredoxin] + Na(+)(in) + NAD(+) + H(+) = 2 oxidized [2Fe-2S]-[ferredoxin] + Na(+)(out) + NADH
- RnfB, Na+-translocating ferredoxin:NAD+ oxidoreductase RNF, RnfB subunit (COG2878; EC 7.2.1.2): NTHI477_RS00275 (WP_005631904.1, 193 aa)
  2 reduced [2Fe-2S]-[ferredoxin] + Na(+)(in) + NAD(+) + H(+) = 2 oxidized [2Fe-2S]-[ferredoxin] + Na(+)(out) + NADH
- RnfC, Na+-translocating ferredoxin:NAD+ oxidoreductase  RNF, RnfC subunit (COG4656; EC 7.2.1.2): NTHI477_RS00270 (WP_044329762.1, 707 aa)
  2 reduced [2Fe-2S]-[ferredoxin] + Na(+)(in) + NAD(+) + H(+) = 2 oxidized [2Fe-2S]-[ferredoxin] + Na(+)(out) + NADH
- RnfD, Na+-translocating ferredoxin:NAD+ oxidoreductase  RNF, RnfD subunit (COG4658; EC 7.2.1.2): NTHI477_RS00265 (WP_005688002.1, 358 aa)
  2 reduced [2Fe-2S]-[ferredoxin] + Na(+)(in) + NAD(+) + H(+) = 2 oxidized [2Fe-2S]-[ferredoxin] + Na(+)(out) + NADH
- RnfE, Na+-translocating ferredoxin:NAD+ oxidoreductase  RNF, RnfE subunit (COG4660; EC 7.2.1.2): NTHI477_RS00255 (WP_044329751.1, 235 aa)
  2 reduced [2Fe-2S]-[ferredoxin] + Na(+)(in) + NAD(+) + H(+) = 2 oxidized [2Fe-2S]-[ferredoxin] + Na(+)(out) + NADH
- RnfG, Na+-translocating ferredoxin:NAD+ oxidoreductase RNF, RnfG subunit (COG4659; EC 7.2.1.2): NTHI477_RS00260 (WP_014550666.1, 207 aa)
  2 reduced [2Fe-2S]-[ferredoxin] + Na(+)(in) + NAD(+) + H(+) = 2 oxidized [2Fe-2S]-[ferredoxin] + Na(+)(out) + NADH

Pathway or system: Na+-translocating Fd:NADH oxidoreductase.
